# Phenylalanine metabolism - Flavobacterium crocinum
KEGG pathway fcr00360
Organism: Flavobacterium crocinum (Prokaryotes > Bacteria > Bacteroidota > Flavobacterium)
The steps and any description are KEGG's general ones. This genome's genes are matched to them by orthology.
Class: Metabolism > Amino acid metabolism

## Reactions
Phenylacetic acid => Phenylacetyl-CoA. ATP + Phenylacetic acid + CoA <=> AMP + Diphosphate + Phenylacetyl-CoA (R02539, EC 6.2.1.30). Catalysed by phenylacetate-CoA ligase: HYN56_05485.
Phenylacetyl-CoA => 2-(1,2-Epoxy-1,2-dihydrophenyl)acetyl-CoA. Phenylacetyl-CoA + Oxygen + NADPH + H+ <=> 2-(1,2-Epoxy-1,2-dihydrophenyl)acetyl-CoA + H2O + NADP+ (R09838, EC 1.14.13.149). Catalysed by ring-1,2-phenylacetyl-CoA epoxidase subunit PaaE: HYN56_05345.
(3S)-3-Hydroxyadipyl-CoA => 3-Oxoadipyl-CoA. (3S)-3-Hydroxyadipyl-CoA + NAD+ <=> 3-Oxoadipyl-CoA + NADH + H+ (R06941, EC 1.1.1.157). Catalysed by 3-hydroxybutyryl-CoA dehydrogenase: HYN56_14805.
Phenylpyruvate <=> L-Phenylalanine. L-Phenylalanine + 2-Oxoglutarate <=> Phenylpyruvate + L-Glutamate (R00694, EC 2.6.1.1, 2.6.1.9). Catalysed by aspartate aminotransferase: HYN56_12485; histidinol-phosphate aminotransferase: hisC (HYN56_17770).
D-Phenylalanine => Phenylpyruvate. D-Phenylalanine + H2O + Quinone <=> Phenylpyruvate + Ammonia + Hydroquinone (R01374, EC 1.4.5.1). Catalysed by D-amino-acid dehydrogenase: HYN56_19500.
Phenylpyruvate => 2-Hydroxyphenylacetate. Phenylpyruvate + Oxygen <=> 2-Hydroxyphenylacetate + CO2 (R01372, EC 1.13.11.27). Catalysed by 4-hydroxyphenylpyruvate dioxygenase: hppD (HYN56_03625).
L-Phenylalanine => 2-Phenylacetamide. L-Phenylalanine + Oxygen <=> 2-Phenylacetamide + CO2 (R00698, EC 1.11.1.21). Catalysed by catalase-peroxidase: katG (HYN56_19210).
L-Phenylalanine => L-Tyrosine. Tetrahydrobiopterin + L-Phenylalanine + Oxygen <=> Dihydrobiopterin + L-Tyrosine + H2O (R01795, EC 1.14.16.1). Catalysed by phenylalanine-4-hydroxylase: HYN56_10290.
